# Butanoate metabolism - Neobacillus phoenicis
KEGG pathway npg00650
Organism: Neobacillus phoenicis (Prokaryotes > Bacteria > Bacilli > Neobacillus)
Genes are placed on KEGG's reference pathway by orthology. The organism may not use every step.
Only part of this genome's gene assignments is listed here.
Class: Metabolism > Carbohydrate metabolism

Reactions
Succinate <=> Fumarate. Quinone + Succinate <=> Hydroquinone + Fumarate (R02164, EC 1.3.5.1). Catalysed by succinate dehydrogenase iron-sulfur subunit: sdhB (AA0X95_09875).
Butanal => Butanoyl-CoA. Butanal + CoA + NAD+ <=> Butanoyl-CoA + NADH + H+ (R01172, EC 1.2.1.10). Catalysed by acetaldehyde dehydrogenase / alcohol dehydrogenase: adhE (AA0X95_22370).
Butanoyl-CoA => Crotonoyl-CoA. Butanoyl-CoA + FAD <=> FADH2 + Crotonoyl-CoA (R01175, EC 1.3.8.1). Catalysed by butyryl-CoA dehydrogenase: AA0X95_02975.
